UDP-alpha-D-xylose biosynthesis in Ostreococcus tauri

Class: Nucleotide-sugar biosynthesis. Proteins placed by automatic annotation (unreviewed entries).

Other members. Genes: OT_ostta09g00100 (A0A090M9Z0), OT_ostta15g00180 (A0A096PAI7)
